Serine biosynthesis in Pseudalgibacter alginicilyticus HZ22

Genome GCF_001310225.1 (Bacteroidota); 3 of 4 orthologous groups present.

- SerA, Phosphoglycerate dehydrogenase (COG0111; EC 1.1.1.95): APS56_RS00690 (WP_054723819.1, 316 aa), APS56_RS09530 (WP_054727537.1, 311 aa)
  (2R)-3-phosphoglycerate + NAD(+) = 3-phosphooxypyruvate + NADH + H(+)
- SerC, Phosphoserine aminotransferase (COG1932; EC 2.6.1.52): APS56_RS00695 (WP_054723821.1, 354 aa)
  (1) O-phospho-L-serine + 2-oxoglutarate = 3-phosphooxypyruvate + L-glutamate. (2) 4-(phosphooxy)-L-threonine + 2-oxoglutarate = (R)-3-hydroxy-2-oxo-4-phosphooxybutanoate + L-glutamate
- GlyA, Glycine/serine hydroxymethyltransferase (COG0112; EC 2.1.2.1): APS56_RS03700 (WP_054724887.1, 423 aa)
  (6R)-5,10-methylene-5,6,7,8-tetrahydrofolate + glycine + H2O = (6S)-5,6,7,8-tetrahydrofolate + L-serine
Not found in this genome: SerB (COG0560)
